Lipid metabolism > glycerolipid biosynthesis > phosphatidylcholine > acyl-CoA:lysophosphatidylcholine acyltransferase
Oryza sativa ssp. indica, MapMan bin assignment (PLAZA 5.0)

Identifier: 5.2.5.6
Parent bin: Lipid metabolism > glycerolipid biosynthesis > phosphatidylcholine

Genes assigned to this bin (1):
- OsR498G0204515700.01
